Glutathione metabolism in Carbonactinospora thermoautotrophica

Class: Sulfur metabolism. Proteins placed by automatic annotation (unreviewed entries).

Member: glutathione gamma-glutamate hydrolase (EC 3.4.19.13); gamma-glutamyltransferase (EC 2.3.2.2). Genes: LI90_1401 (A0A132MPJ4)
  an S-substituted glutathione + H2O = an S-substituted L-cysteinylglycine + L-glutamate [RHEA:59468]
  an N-terminal (5-L-glutamyl)-[peptide] + an alpha-amino acid = 5-L-glutamyl amino acid + an N-terminal L-alpha-aminoacyl-[peptide] [RHEA:23904]
  glutathione + H2O = L-cysteinylglycine + L-glutamate [RHEA:28807]
